MapMan bin: Cell cycle organisation > mitosis and meiosis > meiotic recombination > meiotic crossover > RTR Holliday junction dissolution complex > non-catalytic component RMI1
Species: Olea europaea
Database: MapMan bin assignment (PLAZA 5.0)
Identifier: 13.3.5.5.3.3
Parent bin: Cell cycle organisation > mitosis and meiosis > meiotic recombination > meiotic crossover > RTR Holliday junction dissolution complex

Genes assigned to this bin (1):
- Oeu030666.2
